Molybdopterin biosynthesis in Rhodocytophaga rosea 172606-1

Genome GCF_010119975.1 (Bacteroidota); 8 of 12 orthologous groups present.

- MoaA, GTP 3',8-cyclase MoaA (COG2896; EC 4.1.99.22): GXP67_RS08590 (WP_162442763.1, 323 aa)
- MoaC, Molybdenum cofactor biosynthesis enzyme MoaC (COG0315; EC 4.6.1.17): GXP67_RS35475 (WP_162447518.1, 317 aa)
- MoaE, Molybdopterin synthase catalytic subunit MoaE (COG0314; EC 2.8.1.12): GXP67_RS08610 (WP_162442766.1, 145 aa)
- MoaD, Molybdopterin synthase sulfur carrier subunit MoaD (COG1977; EC 2.8.1.12): GXP67_RS08620 (WP_162442768.1, 79 aa)
- MobA, Molybdopterin-guanine dinucleotide biosynthesis protein A (COG0746; EC 2.7.7.77): GXP67_RS09865 (WP_162442982.1, 191 aa)
- ThiF, Molybdopterin biosynthesis adenylyltransferase (COG0476; EC 2.7.7.80): GXP67_RS01190 (WP_197901624.1, 457 aa), GXP67_RS08615 (WP_162442767.1, 376 aa)
- MoeA, Molybdopterin Mo-transferase (COG0303; EC 2.10.1.1): GXP67_RS13100 (WP_162443522.1, 356 aa), GXP67_RS30685 (WP_162446670.1, 397 aa)
- MoaB, Molybdopterin adenylyltransferase MoaB/MogA (COG0521; EC 2.7.7.75): GXP67_RS35475 (WP_162447518.1, 317 aa)
Not found in this genome: ModA (COG0725), ModB (COG4149), ModC (COG4148), MobB (COG1763)
